AGORA2 Streptococcus constellatus subsp pharyngis SK1060: Folate metabolism
Organism: Streptococcus constellatus subsp pharyngis SK1060
14 reactions and 15 genes.

1. dihydrofolate synthase, EC 6.3.2.12
   ATP + Dihydropteroate + L-glutamate → ADP + 7,8-Dihydrofolate + H+ + phosphate  (cytosol)
   Genes: 1035184.3.peg.1559 or 1035184.3.peg.1560 or 1035184.3.peg.2028 or 1035184.3.peg.2029

2. dihydrofolate reductase, EC 1.5.1.3
   7,8-Dihydrofolate + NADP+ ⇌ Folate + NADPH  (cytosol)
   Genes: g.23362.CDS.728

3. Dihydrofolate Reductase, EC 1.5.1.3
   7,8-Dihydrofolate + H+ + NADPH ⇌ NADP+ + 5,6,7,8-Tetrahydrofolate  (cytosol)
   Genes: 1035184.3.peg.896

4. Folylpolyglutamate Synthetase, EC 6.3.2.17
   ATP + 4 L-glutamate + 5,6,7,8-Tetrahydrofolate → pentaglutamyl folate (THF) + ADP + 3 H2O + H+ + phosphate  (cytosol)
   Genes: 1035184.3.peg.1559 or 1035184.3.peg.1560 or 1035184.3.peg.2028 or 1035184.3.peg.2029

5. TetrahydrofolateL-glutamate gamma-ligase (ADP-forming), EC 6.3.2.17
   ATP + L-glutamate + 5,6,7,8-Tetrahydrofolate → ADP + H+ + phosphate + Tetrahydrofolyl-[Glu](2)  (cytosol)
   Genes: (g.23362.CDS.2233 or g.23362.CDS.995 or g.23362.CDS.2438 or g.23362.CDS.1073) and (g.23362.CDS.2233 or g.23362.CDS.995 or g.23362.CDS.1073 or g.23362.CDS.2438)

6. Formate-Tetrahydrofolate Ligase, EC 6.3.2.17
   ATP + Formate + 5,6,7,8-Tetrahydrofolate → 10-Formyltetrahydrofolate + ADP + phosphate  (cytosol)
   Genes: g.23362.CDS.704

7. Folylpolyglutamate Synthetase (10Fthf), EC 6.3.2.17
   10-Formyltetrahydrofolate + ATP + 4 L-glutamate → 10-formyltetrahydrofolate-[Glu](5) + ADP + 3 H2O + H+ + phosphate  (cytosol)
   Genes: (g.23362.CDS.2438 or g.23362.CDS.1073 or g.23362.CDS.2233 or g.23362.CDS.995) and (g.23362.CDS.2438 or g.23362.CDS.1073 or g.23362.CDS.995 or g.23362.CDS.2233)

8. Methenyltetrahydrofolate Cyclohydrolase, EC 3.5.4.9
   H2O + 5,10-Methenyltetrahydrofolate ⇌ 10-Formyltetrahydrofolate + H+  (cytosol)
   Genes: ((g.23362.CDS.704)) or ((g.23362.CDS.1918) and (g.23362.CDS.1918))

9. Glutamate formiminotransferase (EC 2.1.2.5) @ Glutamate formyltransferase
   5-Formiminotetrahydrofolate + L-glutamate ⇌ N-Formimidoyl-L-glutamate + H+ + 5,6,7,8-Tetrahydrofolate  (cytosol)
   Genes: g.23362.CDS.696

10. Glycine Cleavage System, EC 2.1.2.10
   Glycine + NAD+ + 5,6,7,8-Tetrahydrofolate → CO2 + 5,10-Methylenetetrahydrofolate + NADH + Ammonium  (cytosol)
   Genes: g.23362.CDS.2406

11. methylenetetrahydrofolate reductase NADPH2, EC 1.5.1.20
   5-Methyltetrahydrofolate + NADP+ ⇌ 2 H+ + 5,10-Methylenetetrahydrofolate + NADPH  (cytosol)

12. Methylenetetrahydrofolate Dehydrogenase (NADP), EC 1.5.1.5
   5,10-Methylenetetrahydrofolate + NADP+ ⇌ 5,10-Methenyltetrahydrofolate + NADPH  (cytosol)
   Genes: (g.23362.CDS.1918) and (g.23362.CDS.1918)

13. aminomethyltransferase
   5-formyltetrahydrofolate(2-) + H+ ⇌ H2O + 5,10-Methenyltetrahydrofolate  (cytosol)
   Genes: g.23362.CDS.2406

14. 5-Formethyltetrahydrofolate Cyclo-Ligase, EC 6.3.3.2
   5-formyltetrahydrofolate(2-) + ATP → ADP + 5,10-Methenyltetrahydrofolate + phosphate  (cytosol)
   Genes: g.23362.CDS.968